A KEGG organism pathway
Organism: Spiroplasma culicicola (Prokaryotes > Bacteria > Mycoplasmatota > Spiroplasma)
Genes are placed on KEGG's reference pathway by orthology. The organism may not use every step.

## Genes
- secA (SCULI_v1c00650): preprotein translocase subunit SecA [K03070; EC 7.4.2.8]
- secG (SCULI_v1c00850): preprotein translocase subunit SecG [K03075]
- secY (SCULI_v1c09490): preprotein translocase subunit SecY [K03076]
- ffh (SCULI_v1c03350): signal recognition particle protein [K03106; EC 3.6.5.4]
- ftsY (SCULI_v1c08260): fused signal recognition particle receptor [K03110]
- yidC (SCULI_v1c10700): YidC/Oxa1 family membrane protein insertase [K03217]
- oppF (SCULI_v1c07760): oligopeptide transport system ATP-binding protein [K10823]
- secDF (SCULI_v1c04730): SecD/SecF fusion protein [K12257]
- oppA (SCULI_v1c07750): oligopeptide transport system substrate-binding protein [K15580]
- oppB (SCULI_v1c07790): oligopeptide transport system permease protein [K15581]
- oppC (SCULI_v1c07780): oligopeptide transport system permease protein [K15582]
- oppD (SCULI_v1c07770): oligopeptide transport system ATP-binding protein [K15583]

Name of this pathway: Quorum sensing - Spiroplasma culicicola
KEGG pathway scq02024
Class: Cellular Processes > Cellular community - prokaryotes

Quorum sensing (QS) is a regulatory system that allows bacteria to share information about cell density and adjust gene expression accordingly. All QS bacteria produce and release chemical signal molecules called autoinducers (AIs) that increase in concentration as a function of cell density. The most commonly studied AIs belong to one of the following three categories: acylated homoserine lactones, also referred to as AI-1, used by Gram-negative bacteria; peptide signals, used by Gram-positive bacteria; and AI-2, used by both Gram-negative and Gram-positive bacteria. QS can be divided into at least 4 steps: production of AIs by the bacterial cell; release of AIs, either actively or passively, into the surrounding environment; recognition of AIs by specific receptors; and leading to changes in gene regulation once they exceed a threshold concentration. The processes controlled by QS include virulence, competence, conjugation, antibiotic production, motility, sporulation, and biofilm formation.
